MapMan bin: RNA biosynthesis > RNA polymerase I-dependent transcription > TFIf basal transcription factor heterodimer > large subunit
Species: Solanum tuberosum
Database: MapMan bin assignment (PLAZA 5.0)
Identifier: 15.2.5.2
Parent bin: RNA biosynthesis > RNA polymerase I-dependent transcription > TFIf basal transcription factor heterodimer

Genes assigned to this bin (2):
- PGSC0003DMG400002436
- LOC102603859 (DNA-directed RNA polymerase I subunit rpa49)
